Pentose phosphate pathway in Agaricicola taiwanensis

Class: Carbohydrate degradation. Proteins placed by automatic annotation (unreviewed entries).

Sub-pathway: D-ribose 5-phosphate from D-ribulose 5-phosphate (non-oxidative stage)
Step 1 of 1: ribose-5-phosphate isomerase (EC 5.3.1.6). Genes: rpiA (GCM10007276_13650, A0A8J2VSR5)
  aldehydo-D-ribose 5-phosphate = D-ribulose 5-phosphate [RHEA:14657]

Sub-pathway: D-glyceraldehyde 3-phosphate and beta-D-fructose 6-phosphate from D-ribose 5-phosphate and D-xylulose 5-phosphate (non-oxidative stage)
Step 2 of 3: transaldolase (EC 2.2.1.2). Genes: tal (GCM10007276_00240, A0A8J2YB78)
  D-sedoheptulose 7-phosphate + D-glyceraldehyde 3-phosphate = D-erythrose 4-phosphate + beta-D-fructose 6-phosphate [RHEA:17053]
